EMBL GEMs Caballeronia telluris: Glutamate metabolism
Organism: Caballeronia telluris
8 reactions and 8 genes.
The model file names no subsystems; reactions are grouped by the subsystem or pathway that their identifiers have in BiGG, VMH, KEGG or MetaCyc, so a group may be only a fragment of its pathway.

- L-Glutamine + H2O → L-Glutamate + Ammonium in the periplasm. Glutaminase (EC 6.3.5.5), encoded by WP_087630356.1.
- ATP + L-Glutamate + Ammonium → ADP + L-Glutamine + H+ + Phosphate in the cytosol. Glutamine synthetase (EC 6.3.1.2), encoded by WP_087628892.1 or WP_087632014.1.
- L-Glutamine + H2O → L-Glutamate + Ammonium in the cytosol. Glutaminase (EC 6.3.5.5), encoded by WP_087630356.1.
- L-Glutamate + H+ → 4-Aminobutanoate + CO2 in the cytosol. Glutamate Decarboxylase (EC 4.1.1.15), encoded by WP_087630926.1.
- L-Glutamate + H2O + NAD+ → 2-Oxoglutarate + H+ + NADH + Ammonium in the cytosol. Glutamate dehydrogenase  NAD (EC 1.4.1.4), encoded by WP_087628565.1 or WP_087629374.1.
- L-Glutamate + H2O + NADP+ ⇌ 2-Oxoglutarate + H+ + NADPH + Ammonium in the cytosol. Glutamate dehydrogenase (NADP) (EC 1.4.1.4), encoded by WP_087629374.1.
- 2-Oxoglutarate + L-Glutamine + H+ + NADH → 2 L-Glutamate + NAD+ in the cytosol. Glutamate synthase  NADH2 (EC 1.4.1.14), encoded by WP_087632537.1.
- 2-Oxoglutarate + L-Glutamine + H+ + NADPH → 2 L-Glutamate + NADP+ in the cytosol. Glutamate synthase (NADPH) (EC 1.4.1.13), encoded by WP_087632537.1 and WP_087632538.1.

Genes: WP_087628892.1, WP_087632014.1, WP_087630926.1, WP_087628565.1, WP_087629374.1, WP_087630356.1, WP_087632537.1, WP_087632538.1